# DNA damage response > homologous recombination repair (HR) > Smc5-Smc6 complex > NSE1-NSE3-NSE4 subcomplex > Kleisin-like bridging component NSE4

Organism: Lolium perenne
Source: MapMan bin assignment (PLAZA 5.0)

Genes assigned to this bin (2):
- V3.Lp_chr7_0.1G10052
- V3.Lp_chr6_0G6144

Identifier: 14.3.6.2.1
Parent bin: DNA damage response > homologous recombination repair (HR) > Smc5-Smc6 complex > NSE1-NSE3-NSE4 subcomplex
